Riboflavin biosynthesis in Photobacterium jeanii

Class: Cofactor biosynthesis. Proteins placed by automatic annotation (unreviewed entries).

Sub-pathway: 2-hydroxy-3-oxobutyl phosphate from D-ribulose 5-phosphate
Step 1 of 1: 3,4-dihydroxy-2-butanone-4-phosphate synthase (EC 4.1.99.12). Genes: ribB (A3K86_21495, A0A178K344), ribB (A3K86_12140, A0A178KAG5)
  D-ribulose 5-phosphate = (2S)-2-hydroxy-3-oxobutyl phosphate + formate + H(+) [RHEA:18457]

Sub-pathway: 5-amino-6-(D-ribitylamino)uracil from GTP
Step 1 of 4: GTP cyclohydrolase II (EC 3.5.4.25). Genes: ribA (A3K86_21615, A0A178K324), ribA (A3K86_02000, A0A178KKR4)
  GTP + 4 H2O = 2,5-diamino-6-hydroxy-4-(5-phosphoribosylamino)-pyrimidine + formate + 2 phosphate + 3 H(+) [RHEA:23704]
Step 2 of 4: diaminohydroxyphosphoribosylaminopyrimidine deaminase (EC 3.5.4.26); 5-amino-6-(5-phosphoribosylamino)uracil reductase (EC 1.1.1.193). Genes: ribD (A3K86_12130, A0A178KAD9)
  2,5-diamino-6-hydroxy-4-(5-phosphoribosylamino)-pyrimidine + H2O + H(+) = 5-amino-6-(5-phospho-D-ribosylamino)uracil + NH4(+) [RHEA:21868]
  5-amino-6-(5-phospho-D-ribitylamino)uracil + NADP(+) = 5-amino-6-(5-phospho-D-ribosylamino)uracil + NADPH + H(+) [RHEA:17845]

Sub-pathway: riboflavin from 2-hydroxy-3-oxobutyl phosphate and 5-amino-6-(D-ribitylamino)uracil
Step 1 of 2: 6,7-dimethyl-8-ribityllumazine synthase (EC 2.5.1.78). Genes: ribH (A3K86_12145, A0A178KCB0)
  (2S)-2-hydroxy-3-oxobutyl phosphate + 5-amino-6-(D-ribitylamino)uracil = 6,7-dimethyl-8-(1-D-ribityl)lumazine + phosphate + 2 H2O + H(+) [RHEA:26152]
